Pathway: Sulfur relay system - Drepanopeziza brunnea
KEGG pathway mbe04122
Organism: Drepanopeziza brunnea (Eukaryotes > Fungi > Ascomycetes > Leotiomycetes)
The steps and any description are KEGG's general ones. This genome's genes are matched to them by orthology.
Class: Genetic Information Processing > Folding, sorting and degradation

## Interactions and regulation (reference wiring, genes placed by orthology)
Key: -> activation, -| inhibition, => induced expression, =| repressed expression, --- binding, -+- dissociation, ..> indirect effect, -/- lost interaction, ... state change.
MBM_00523 [iscS] -> MBM_04766 [TST]
MBM_04766 [TST] -> MBM_06118 [MOCS3]
MBM_01108 [CTU1] -> MBM_01121 [CTU2]
MBM_00523 [iscS] -> MBM_06118 [MOCS3]
MBM_08272 [URM1] -> MBM_06118 [MOCS3]; MBM_07253 [AHP1]
MBM_06312 [MOCS2B] --- MBM_06118 [MOCS3]; MBM_09962 [MOCS2A]

## Genes
MBM_04766: rhodanese-like domain-containing protein [K01011; EC 2.8.1.1, 2.8.1.2]
MBM_06312: Molybdenum cofactor synthesis protein 2B [K03635; EC 2.8.1.12]
MBM_00985: molybdenum cofactor biosynthesis protein 1 B [K03639; EC 4.1.99.22]
MBM_00523: cysteine desulfurase precursor [K04487; EC 2.8.1.7]
MBM_06118: ThiF family protein [K11996; EC 2.7.7.80, 2.8.1.11]
MBM_08272: ubiquitin related modifier 1 [K12161]
MBM_01108: cytoplasmic tRNA 2-thiolation protein 1 [K14168; EC 2.7.7.-]
MBM_01121: cytoplasmic tRNA 2-thiolation protein 2 [K14169]
MBM_07253: allergen Asp F3 [K14171; EC 1.11.1.24]
MBM_09962: molybdopterin synthase sulfur carrier subunit [K21232]
